Methionine biosynthesis in Methanofervidicoccus A16

Genome GCF_003351865.1 (Euryarchaeota); 3 of 10 orthologous groups present.

- ThrA, Homoserine dehydrogenase (COG0460; EC 1.1.1.3): CFE53_RS06760 (WP_148121081.1, 338 aa)
- MetE, Methionine synthase II (cobalamin-independent) (COG0620; EC 2.1.1.14): CFE53_RS00885 (WP_148120013.1, 324 aa)
- MetK2, Archaeal S-adenosylmethionine synthetase (COG1812; EC 2.5.1.6): CFE53_RS00025 (WP_148119871.1, 404 aa)
Not found in this genome: MetA (COG1897), MetC (COG0626), MET2 (COG2021), MET17 (COG2873), MetH1 (COG0646), MetH2 (COG1410), MetK (COG0192)
